Methionine Metabolism in Alloprevotella sp. oral taxon 473
Subsystem of Prevotella sp oral taxon 473 str F0040 (ModelSEED/AGORA2_models), a genome-scale metabolic model of Alloprevotella sp. oral taxon 473. It holds 6 reactions and 6 genes.
The model file names no subsystems; reactions are grouped by the subsystem or pathway that their identifiers have in BiGG, VMH, KEGG or MetaCyc, so a group may be only a fragment of its pathway.

reaction | equation | compartment | EC | gene rule | PMID
O-acetylhomoserine (thiol)-lyase | O-Acetyl-L-homoserine + Hydrogen sulfide -> Acetate + proton + L-homocysteine | cytoplasm | 2.5.1.49 | HMPREF9999_RS09405 | -
cystathionine b-lyase | L-cystathionine + Water -> L-homocysteine + Ammonium + Pyruvate | cytoplasm | 4.4.1.8 | HMPREF9999_RS02385 | -
homoserine O-succinyltransferase | L-homoserine + Succinyl-CoA -> Coenzyme A + O-Succinyl-L-homoserine | cytoplasm | 2.3.1.46 | HMPREF9999_RS08220 | -
O-succinylhomoserine lyase (H2S), irreversible | Hydrogen sulfide + O-Succinyl-L-homoserine -> proton + L-homocysteine + Succinate | cytoplasm | 4.2.99.9 | HMPREF9999_RS09405 | -
Methionine Adenosyltransferase | ATP + Water + L-methionine -> S-Adenosyl-L-methionine + hydrogenphosphate + Diphosphate | cytoplasm | 2.5.1.6 | HMPREF9999_RS04185 or HMPREF9999_RS08270 | -
S-ribosylhomocysteine cleavage enzyme | S-Ribosyl-L-homocysteine -> 4,5-dihydroxy-2,3-pentanedione + L-homocysteine | cytoplasm | 4.4.1.21 | HMPREF9999_RS02870 | -

Genes: HMPREF9999_RS09405, HMPREF9999_RS02385, HMPREF9999_RS08220, HMPREF9999_RS04185, HMPREF9999_RS08270, HMPREF9999_RS02870